Subunit: GPRC5D
Organism: Homo sapiens

Predicted complexes listed under this subunit:
GPRC5D, SELENON [hu.MAP3]